Pathway: Vitamin B6 metabolism - Cryptococcus gattii
KEGG pathway cgi00750
Organism: Cryptococcus gattii (Eukaryotes > Fungi > Basidiomycetes > Tremellomycetes)
The steps and any description are KEGG's general ones. This genome's genes are matched to them by orthology.
Class: Metabolism > Metabolism of cofactors and vitamins

Reactions
  2-Oxo-3-hydroxy-4-phosphobutanoate <=> O-Phospho-4-hydroxy-L-threonine. O-Phospho-4-hydroxy-L-threonine + 2-Oxoglutarate <=> 2-Oxo-3-hydroxy-4-phosphobutanoate + L-Glutamate (R05085, EC 2.6.1.52). Catalysed by phosphoserine aminotransferase: CGB_L0380W.
  Pyridoxine phosphate => Pyridoxal phosphate. Pyridoxine phosphate + Oxygen <=> Hydrogen peroxide + Pyridoxal phosphate (R00278, EC 1.4.3.5). Catalysed by pyridoxamine 5'-phosphate oxidase: CGB_I2460C, CGB_L1100C.
  D-Ribose 5-phosphate + D-Glyceraldehyde 3-phosphate + L-Glutamine => Pyridoxal phosphate. D-Ribose 5-phosphate + D-Glyceraldehyde 3-phosphate + L-Glutamine <=> Pyridoxal phosphate + L-Glutamate + 3 H2O + Orthophosphate (R10089, EC 4.3.3.6). Catalysed by pyridoxal 5'-phosphate synthase pdxS subunit: CGB_K4310C; pyridoxal 5'-phosphate synthase pdxT subunit: CGB_K2610C.
  O-Phospho-4-hydroxy-L-threonine => 4-Hydroxy-L-threonine. O-Phospho-4-hydroxy-L-threonine + H2O <=> 4-Hydroxy-L-threonine + Orthophosphate (R05086, EC 4.2.3.1). Catalysed by threonine synthase: CGB_B6540C.
  Pyridoxine <=> Pyridoxal. Pyridoxine + NADP+ <=> Pyridoxal + NADPH + H+ (R01708, EC 1.1.1.65). Catalysed by pyridoxine 4-dehydrogenase: CGB_B1180C, CGB_L2220W.
  Pyridoxal => Pyridoxal phosphate. ATP + Pyridoxal <=> ADP + Pyridoxal phosphate (R00174, EC 2.7.1.35). Catalysed by pyridoxine kinase: CGB_D3080W.
  Pyridoxal phosphate => Pyridoxal. Pyridoxal phosphate + H2O <=> Pyridoxal + Orthophosphate (R00173, EC 3.1.3.74). Catalysed by pyridoxal phosphate phosphatase PHOSPHO2: CGB_H4270W.
  Pyridoxine <=> Pyridoxal. Pyridoxine + Oxygen <=> Pyridoxal + Hydrogen peroxide (R01711, EC 1.4.3.5). Catalysed by pyridoxamine 5'-phosphate oxidase: CGB_I2460C, CGB_L1100C.
  Pyridoxine => Pyridoxine phosphate. ATP + Pyridoxine <=> ADP + Pyridoxine phosphate (R01909, EC 2.7.1.35). Catalysed by pyridoxine kinase: CGB_D3080W.
  Pyridoxine phosphate => Pyridoxine. Pyridoxine + Orthophosphate <=> Pyridoxine phosphate + H2O (R01911, EC 3.1.3.74). Catalysed by pyridoxal phosphate phosphatase PHOSPHO2: CGB_H4270W.
  Pyridoxamine phosphate => Pyridoxal phosphate. Pyridoxamine phosphate + H2O + Oxygen <=> Pyridoxal phosphate + Ammonia + Hydrogen peroxide (R00277, EC 1.4.3.5). Catalysed by pyridoxamine 5'-phosphate oxidase: CGB_I2460C, CGB_L1100C.
  Pyridoxamine <=> Pyridoxal. Pyridoxamine + H2O + Oxygen <=> Pyridoxal + Ammonia + Hydrogen peroxide (R01710, EC 1.4.3.5). Catalysed by pyridoxamine 5'-phosphate oxidase: CGB_I2460C, CGB_L1100C.
  Pyridoxamine => Pyridoxamine phosphate. ATP + Pyridoxamine <=> ADP + Pyridoxamine phosphate (R02493, EC 2.7.1.35). Catalysed by pyridoxine kinase: CGB_D3080W.
  Pyridoxamine phosphate => Pyridoxamine. Pyridoxamine + Orthophosphate <=> Pyridoxamine phosphate + H2O (R02494, EC 3.1.3.74). Catalysed by pyridoxal phosphate phosphatase PHOSPHO2: CGB_H4270W.

Compounds on the reference map, across all species
Pyridoxal phosphate; L-Glutamine; D-Ribose 5-phosphate; D-Glyceraldehyde 3-phosphate; Succinate semialdehyde; Pyridoxal; Glycolaldehyde; D-Erythrose 4-phosphate; Pyridoxine; Pyridoxamine; Pyridoxine phosphate; Pyridoxamine phosphate; 4-Pyridoxate; 4-Pyridoxolactone; 2-(Acetamidomethylene)succinate; 3-Hydroxy-2-methylpyridine-5-carboxylate; 4-Phospho-D-erythronate; 2-(Hydroxymethyl)-4-oxobutanoate; 3-Hydroxy-2-methylpyridine-4,5-dicarboxylate; 2-(Hydroxymethyl)-3-(acetamidomethylene)succinate; 3-Hydroxy-4-hydroxymethyl-2-methylpyridine-5-carboxylate; 2-Methyl-3-hydroxy-5-formylpyridine-4-carboxylate; Isopyridoxal; 5-Pyridoxolactone; 2-Oxo-3-hydroxy-4-phosphobutanoate; O-Phospho-4-hydroxy-L-threonine; 4-Hydroxy-L-threonine; 2-Amino-3-oxo-4-phosphonooxybutyrate; 3-Amino-2-oxopropyl phosphate

Modules complete in this genome
  Pyridoxal phosphate biosynthesis, R5P + glyceraldehyde-3P + glutamine => pyridoxal-P (M00916)

Related pathways
  Glycolysis / Gluconeogenesis; Pentose phosphate pathway; Glyoxylate and dicarboxylate metabolism; Butanoate metabolism; Thiamine metabolism
